Organism: Thermobifida cellulosilytica TB100. Proteins placed by automatic annotation (unreviewed entries).

Sub-pathway: L-tryptophan from chorismate
Step 1 of 5: anthranilate synthase (EC 4.1.3.27). Genes: AC529_17935 (A0A147KDL9)
  chorismate + L-glutamine = anthranilate + pyruvate + L-glutamate + H(+) [RHEA:21732]
Step 2 of 5: anthranilate phosphoribosyltransferase (EC 2.4.2.18). Genes: trpD (AC529_06790, A0A147KJR3)
  N-(5-phospho-beta-D-ribosyl)anthranilate + diphosphate = 5-phospho-alpha-D-ribose 1-diphosphate + anthranilate [RHEA:11768]
Step 4 of 5: indole-3-glycerol-phosphate synthase (EC 4.1.1.48). Genes: trpC (AC529_00845, A0A147KMM4)
  1-(2-carboxyphenylamino)-1-deoxy-D-ribulose 5-phosphate + H(+) = (1S,2R)-1-C-(indol-3-yl)glycerol 3-phosphate + CO2 + H2O [RHEA:23476]
Step 5 of 5: tryptophan synthase (EC 4.2.1.20). Genes: trpB (AC529_00850, A0A147KMK6), trpA (AC529_00855, A0A147KMR1)
  (1S,2R)-1-C-(indol-3-yl)glycerol 3-phosphate + L-serine = D-glyceraldehyde 3-phosphate + L-tryptophan + H2O [RHEA:10532]

Pathway: L-tryptophan biosynthesis (amino-acid biosynthesis) in Thermobifida cellulosilytica TB100.
